# Alanine, aspartate and glutamate metabolism - Brevibacillus composti
KEGG pathway bcop00250
Organism: Brevibacillus composti (Prokaryotes > Bacteria > Bacilli > Brevibacillus)
Derived from the reference map by orthology, which does not show that the pathway is active here.
Class: Metabolism > Amino acid metabolism

GABA (gamma-Aminobutyrate) shunt (module M00027, partly present)
1. L-Glutamate => 4-Aminobutanoate. Reaction R00261. No gene is listed for this step.
2. 4-Aminobutanoate <=> Succinate semialdehyde. 4-Aminobutanoate + 2-Oxoglutarate <=> Succinate semialdehyde + L-Glutamate (R01648, EC 2.6.1.19). Catalysed by 4-aminobutyrate aminotransferase / (S)-3-amino-2-methylpropionate transaminase / 5-aminovalerate transaminase: gabT (JD108_14050).
3. Succinate semialdehyde => Succinate. Succinate semialdehyde + NAD+ + H2O <=> Succinate + NADH + H+ (R00713, EC 1.2.1.16). Catalysed by succinate-semialdehyde dehydrogenase / glutarate-semialdehyde dehydrogenase: JD108_21550, JD108_07950. Alternatively: Succinate semialdehyde + NADP+ + H2O <=> Succinate + NADPH + H+ (R00714, EC 1.2.1.16, 1.2.1.79). Catalysed by succinate-semialdehyde dehydrogenase / glutarate-semialdehyde dehydrogenase: JD108_21550, JD108_07950.

Further reactions
- L-Glutamate <=> Ammonia + 2-Oxoglutarate. L-Glutamate + NAD+ + H2O <=> 2-Oxoglutarate + Ammonia + NADH + H+ (R00243, EC 1.4.1.2). Catalysed by glutamate dehydrogenase: JD108_21335, JD108_12585.
- L-Glutamate => L-Glutamine. ATP + L-Glutamate + Ammonia <=> ADP + Orthophosphate + L-Glutamine (R00253, EC 6.3.1.2). Catalysed by glutamine synthetase: glnA (JD108_04130), glnA (JD108_10455).
- L-Glutamine => Ammonia + L-Glutamate. L-Glutamine + H2O <=> L-Glutamate + Ammonia (R00256, EC 3.5.1.2, 6.3.5.5). Catalysed by glutaminase: glsA (JD108_13505); carbamoyl-phosphate synthase large subunit: JD108_19950, carB (JD108_08865); carbamoyl-phosphate synthase small subunit: JD108_19955, carA (JD108_08860); phosphoribosylformylglycinamidine synthase subunit PurQ / glutaminase: purQ (JD108_02945).
- L-Glutamine => Carbamoyl phosphate. 2 ATP + L-Glutamine + HCO3- + H2O <=> 2 ADP + Orthophosphate + L-Glutamate + Carbamoyl phosphate (R00575, EC 6.3.5.5). Catalysed by carbamoyl-phosphate synthase large subunit: JD108_19950, carB; carbamoyl-phosphate synthase small subunit: JD108_19955, carA.
- L-Glutamine => D-Glucosamine 6-phosphate. L-Glutamine + D-Fructose 6-phosphate <=> L-Glutamate + D-Glucosamine 6-phosphate (R00768, EC 2.6.1.16). Catalysed by glutamine---fructose-6-phosphate transaminase (isomerizing): glmS (JD108_01685).
- L-Glutamine => 5-Phosphoribosylamine. 5-Phosphoribosylamine + Diphosphate + L-Glutamate <=> L-Glutamine + 5-Phospho-alpha-D-ribose 1-diphosphate + H2O (R01072, EC 2.4.2.14). Catalysed by amidophosphoribosyltransferase: JD108_02955.
- (S)-1-Pyrroline-5-carboxylate <=> L-Glutamate. (S)-1-Pyrroline-5-carboxylate + NAD+ + 2 H2O <=> L-Glutamate + NADH + H+ (R00707, EC 1.2.1.88). Catalysed by 1-pyrroline-5-carboxylate dehydrogenase: pruA (JD108_03165).
- (S)-1-Pyrroline-5-carboxylate <=> L-Glutamate. (S)-1-Pyrroline-5-carboxylate + NADP+ + 2 H2O <=> L-Glutamate + NADPH + H+ (R00708, EC 1.2.1.88). Catalysed by 1-pyrroline-5-carboxylate dehydrogenase: pruA.
- Pyruvate => L-Alanine. L-Alanine + NAD+ + H2O <=> Pyruvate + Ammonia + NADH + H+ (R00396, EC 1.4.1.1). Catalysed by alanine dehydrogenase: ald (JD108_04090).
- L-Aspartate => Oxaloacetate. L-Aspartate + H2O + Oxygen <=> Oxaloacetate + Ammonia + Hydrogen peroxide (R00357, EC 1.4.3.16). Catalysed by L-aspartate oxidase: nadB (JD108_00855).
- L-Asparagine => L-Aspartate. L-Asparagine + H2O <=> L-Aspartate + Ammonia (R00485, EC 3.5.1.1). Catalysed by L-asparaginase: JD108_09700, JD108_12580.
- L-Aspartate => Fumarate. L-Aspartate <=> Fumarate + Ammonia (R00490, EC 4.3.1.1). Catalysed by aspartate ammonia-lyase: aspA (JD108_05365).
- L-Aspartate <=> L-Asparagine. ATP + L-Aspartate + L-Glutamine + H2O <=> AMP + Diphosphate + L-Asparagine + L-Glutamate (R00578, EC 6.3.5.4). Catalysed by asparagine synthase (glutamine-hydrolysing): asnB (JD108_13730), asnB (JD108_14490).
- L-Aspartate => N6-(1,2-Dicarboxyethyl)-AMP. GTP + IMP + L-Aspartate <=> GDP + Orthophosphate + N6-(1,2-Dicarboxyethyl)-AMP (R01135, EC 6.3.4.4). Catalysed by adenylosuccinate synthase: JD108_21955.
- N6-(1,2-Dicarboxyethyl)-AMP => Fumarate. N6-(1,2-Dicarboxyethyl)-AMP <=> Fumarate + AMP (R01083, EC 4.3.2.2). Catalysed by adenylosuccinate lyase: purB (JD108_02860).
- L-Aspartate => N-Carbamoyl-L-aspartate. Carbamoyl phosphate + L-Aspartate <=> Orthophosphate + N-Carbamoyl-L-aspartate (R01397, EC 2.1.3.2). Catalysed by aspartate carbamoyltransferase catalytic subunit: JD108_08850.
- L-Aspartate => N-(L-Arginino)succinate. ATP + L-Citrulline + L-Aspartate <=> AMP + Diphosphate + N-(L-Arginino)succinate (R01954, EC 6.3.4.5). Catalysed by argininosuccinate synthase: JD108_19920.
- N-(L-Arginino)succinate => Fumarate. N-(L-Arginino)succinate <=> Fumarate + L-Arginine (R01086, EC 4.3.2.1). Catalysed by argininosuccinate lyase: argH (JD108_19915), argH (JD108_05650).
